superpathway of cytosolic glycolysis (plants), pyruvate dehydrogenase and TCA cycle

Organism: Solanum melongena
Source: EggplantCyc enzyme list, placed on PMN pathways by enzyme name (computationally predicted pathway/genome database)

Reaction steps:
[glycolysis IV (plant cytosol)]
1. ATP + β-D-fructofuranose 6-phosphate => H+ + ADP + β-D-fructofuranose 1,6-bisphosphate (EC 2.7.1.11; 6PFRUCTPHOS-RXN)
   enzyme: 6-phosphofructokinase, encoded by SME2.5_00044.1_G00012.1, SME2.5_02547.1_G00002.1, SME2.5_02547.1_G00004.1, SME2.5_03632.1_G00003.1, SME2.5_04712.1_G00004.1, SME2.5_05086.1_G00002.1, SME2.5_05279.1_G00002.1, SME2.5_08812.1_G00002.1, SME2.5_08812.1_G00003.1, SME2.5_01376.1_G00007.1, SME2.5_09941.1_G00001.1
2. β-D-fructofuranose 6-phosphate + diphosphate => H+ + phosphate + β-D-fructofuranose 1,6-bisphosphate (EC 2.7.1.90; 2.7.1.90-RXN)
   enzyme: diphosphate:fructose-6-phosphate 1-phosphotransferase, encoded by SME2.5_02198.1_G00001.1, SME2.5_16776.1_G00001.1, SME2.5_02836.1_G00008.1, SME2.5_02956.1_G00009.1, SME2.5_04851.1_G00005.1, SME2.5_05312.1_G00008.1
3. β-D-fructofuranose 1,6-bisphosphate <=> glycerone phosphate + D-glyceraldehyde 3-phosphate (EC 4.1.2.13; F16ALDOLASE-RXN)
   enzyme: fructose-bisphosphate aldolase, encoded by SME2.5_01897.1_G00006.1, SME2.5_02055.1_G00002.1, SME2.5_14763.1_G00003.1, SME2.5_02955.1_G00005.1, SME2.5_03245.1_G00008.1, SME2.5_00175.1_G00006.1, SME2.5_04756.1_G00008.1, SME2.5_04917.1_G00006.1, SME2.5_00897.1_G00002.1, SME2.5_07773.1_G00003.1
   follows step 1
4. glycerone phosphate <=> D-glyceraldehyde 3-phosphate (EC 5.3.1.1; TRIOSEPISOMERIZATION-RXN)
   enzyme: triose-phosphate isomerase, encoded by SME2.5_02391.1_G00006.1, SME2.5_04442.1_G00002.1, SME2.5_05599.1_G00003.1, SME2.5_00563.1_G00002.1, SME2.5_05823.1_G00004.1, SME2.5_06886.1_G00003.1
5. D-glyceraldehyde 3-phosphate + phosphate + NAD+ <=> H+ + 3-phospho-D-glyceroyl phosphate + NADH (EC 1.2.1.12; GAPOXNPHOSPHN-RXN)
   enzyme: glyceraldehyde-3-phosphate dehydrogenase, encoded by SME2.5_00106.1_G00014.1, SME2.5_19309.1_G00001.1, SME2.5_02902.1_G00005.1, SME2.5_00179.1_G00007.1, SME2.5_04212.1_G00001.1, SME2.5_06902.1_G00004.1, SME2.5_07918.1_G00003.1, SME2.5_10812.1_G00004.1, SME2.5_00026.1_G00001.1
   follows step 3
6. 3-phospho-D-glyceroyl phosphate + ADP <=> 3-phospho-D-glycerate + ATP (EC 2.7.2.3; PHOSGLYPHOS-RXN)
   enzyme: phosphoglycerate kinase, encoded by SME2.5_01945.1_G00009.1, SME2.5_01945.1_G00010.1, SME2.5_00004.1_G00012.1
7. D-glyceraldehyde 3-phosphate + NADP+ + H2O => 2 H+ + 3-phospho-D-glycerate + NADPH (EC 1.2.1.9; 1.2.1.9-RXN)
   enzyme: NADP-dependent glyceraldehyde-3-phosphate dehydrogenase, encoded by SME2.5_00016.1_G00002.1
   follows step 4
8. 3-phospho-D-glycerate <=> 2-phospho-D-glycerate (EC 5.4.2.12; 3PGAREARR-RXN)
   enzyme: 2,3-bisphosphoglycerate-independent phosphoglycerate mutase, encoded by SME2.5_09610.1_G00001.1, SME2.5_01683.1_G00001.1
   follows step 6
9. 2-phospho-D-glycerate <=> phosphoenolpyruvate + H2O (EC 4.2.1.11; 2PGADEHYDRAT-RXN)
   enzyme: enolase, encoded by SME2.5_16111.1_G00001.1, SME2.5_16124.1_G00001.1, SME2.5_17658.1_G00001.1, SME2.5_02516.1_G00008.1, SME2.5_26607.1_G00002.1, SME2.5_00227.1_G00005.1, SME2.5_00292.1_G00002.1, SME2.5_00378.1_G00026.1, SME2.5_09644.1_G00002.1, SME2.5_00021.1_G00021.1
10. H+ + phosphoenolpyruvate + ADP => pyruvate + ATP (EC 2.7.1.40; PEPDEPHOS-RXN)
   enzyme: pyruvate kinase, encoded by SME2.5_00162.1_G00004.1, SME2.5_03824.1_G00005.1, SME2.5_04641.1_G00001.1, SME2.5_00447.1_G00007.1, SME2.5_06344.1_G00002.1, SME2.5_01301.1_G00006.1, SME2.5_01334.1_G00004.1, SME2.5_01657.1_G00006.1, SME2.5_12068.1_G00003.1
[pyruvate decarboxylation to acetyl CoA]
11. coenzyme A + a [pyruvate dehydrogenase E2 protein] N6-S-acetyldihydrolipoyl-L-lysine => acetyl-CoA + a [pyruvate dehydrogenase E2 protein] N6-dihydrolipoyl-L-lysine (EC 2.3.1.12; RXN0-1133)
   enzyme: lipoate acetyltransferase, encoded by SME2.5_00096.1_G00012.1, SME2.5_17517.1_G00001.1, SME2.5_19585.1_G00001.1, SME2.5_01435.1_G00003.1
   follows step 13
12. a [pyruvate dehydrogenase E2 protein] N6-dihydrolipoyl-L-lysine + NAD+ => a [pyruvate dehydrogenase E2 protein] N6-lipoyl-L-lysine + NADH + H+ (EC 1.8.1.4; RXN0-1132)
   enzyme: dihydrolipoamide dehydrogenase, encoded by SME2.5_24436.1_G00001.1, SME2.5_00187.1_G00007.1, SME2.5_00283.1_G00011.1, SME2.5_00632.1_G00006.1, SME2.5_09577.1_G00003.1
13. pyruvate + a [pyruvate dehydrogenase E2 protein] N6-lipoyl-L-lysine + H+ => a [pyruvate dehydrogenase E2 protein] N6-S-acetyldihydrolipoyl-L-lysine + CO2 (EC 1.2.4.1; RXN0-1134)
   enzyme: pyruvate:[dihydrolipoyllysine-residue acetyltransferase]-lipoyllysine 2-oxidoreductase, encoded by SME2.5_02030.1_G00010.1, SME2.5_17941.1_G00001.1, SME2.5_02876.1_G00007.1, SME2.5_04663.1_G00001.1, SME2.5_05234.1_G00002.1, SME2.5_01032.1_G00005.1, SME2.5_01504.1_G00001.1, SME2.5_10893.1_G00001.1, SME2.5_10893.1_G00004.1
[TCA cycle II (plants and fungi)]
14. fumarate + H2O <=> (S)-malate (EC 4.2.1.2; FUMHYDR-RXN)
   enzyme: fumarase C, encoded by SME2.5_01889.1_G00002.1, SME2.5_02758.1_G00001.1, SME2.5_31006.1_G00001.1, SME2.5_01414.1_G00003.1, SME2.5_11526.1_G00001.1
   follows step 22
15. (S)-malate + NAD+ <=> oxaloacetate + NADH + H+ (EC 1.1.1.37; MALATE-DEH-RXN)
   enzyme: malate dehydrogenase, encoded by SME2.5_00057.1_G00019.1, SME2.5_00142.1_G00014.1, SME2.5_03009.1_G00003.1, SME2.5_03383.1_G00002.1, SME2.5_03551.1_G00005.1, SME2.5_03899.1_G00003.1, SME2.5_04067.1_G00002.1, SME2.5_00372.1_G00015.1, SME2.5_00555.1_G00008.1, SME2.5_00646.1_G00020.1, SME2.5_00669.1_G00008.1, SME2.5_07574.1_G00004.1, SME2.5_01319.1_G00010.1
16. acetyl-CoA + H2O + oxaloacetate => citrate + coenzyme A + H+ (EC 2.3.3.3, 2.3.3.16, 2.3.3.1; CITSYN-RXN)
   enzyme: citrate synthase, encoded by SME2.5_02202.1_G00003.1, SME2.5_03549.1_G00008.1, SME2.5_01175.1_G00008.1, SME2.5_08628.1_G00003.1, SME2.5_01661.1_G00002.1
17. citrate <=> cis-aconitate + H2O (EC 4.2.1.3; ACONITATEDEHYDR-RXN)
   enzyme: aconitase, encoded by SME2.5_00128.1_G00004.1, SME2.5_00420.1_G00009.1
18. cis-aconitate + H2O <=> D-threo-isocitrate (EC 4.2.1.3; ACONITATEHYDR-RXN)
   enzyme: aconitase, encoded by SME2.5_00128.1_G00004.1, SME2.5_00420.1_G00009.1
19. NAD+ + D-threo-isocitrate => 2-oxoglutarate + NADH + CO2 (EC 1.1.1.286, 1.1.1.41; ISOCITRATE-DEHYDROGENASE-NAD+-RXN)
   enzyme: isocitrate dehydrogenase, encoded by SME2.5_18884.1_G00001.1, SME2.5_22606.1_G00002.1, SME2.5_02975.1_G00004.1, SME2.5_03146.1_G00003.1, SME2.5_00499.1_G00005.1, SME2.5_10929.1_G00001.1
20. 2-oxoglutarate + coenzyme A + NAD+ => succinyl-CoA + CO2 + NADH (EC 1.2.1.105; 2OXOGLUTARATEDEH-RXN)
   no enzyme is linked to this step in the database
21. succinyl-CoA + ADP + phosphate <=> succinate + coenzyme A + ATP (EC 6.2.1.5; SUCCCOASYN-RXN)
   enzyme: succinyl-CoA synthetase, encoded by SME2.5_22376.1_G00001.1, SME2.5_04844.1_G00001.1, SME2.5_00014.1_G00036.1, SME2.5_01697.1_G00005.1
22. an electron-transfer quinone + succinate [in] <=> an electron-transfer quinol + fumarate [in] (EC 1.3.5.1; RXN-14971; location: inner membrane (sensu Gram-negative Bacteria))
   enzyme: succinate dehydrogenase, encoded by SME2.5_13401.1_G00002.1, SME2.5_00099.1_G00023.1, SME2.5_20298.1_G00001.1, SME2.5_24823.1_G00001.1, SME2.5_00163.1_G00018.1, SME2.5_00531.1_G00017.1, SME2.5_00670.1_G00009.1, SME2.5_00845.1_G00011.1, SME2.5_00845.1_G00013.1, SME2.5_01445.1_G00006.1, SME2.5_01676.1_G00001.1

Genes (131): SME2.5_00044.1_G00012.1, SME2.5_02547.1_G00002.1, SME2.5_02547.1_G00004.1, SME2.5_03632.1_G00003.1, SME2.5_04712.1_G00004.1, SME2.5_05086.1_G00002.1, SME2.5_05279.1_G00002.1, SME2.5_08812.1_G00002.1, SME2.5_08812.1_G00003.1, SME2.5_01376.1_G00007.1, SME2.5_09941.1_G00001.1, SME2.5_02198.1_G00001.1, SME2.5_16776.1_G00001.1, SME2.5_02836.1_G00008.1, SME2.5_02956.1_G00009.1, SME2.5_04851.1_G00005.1, SME2.5_05312.1_G00008.1, SME2.5_01897.1_G00006.1, SME2.5_02055.1_G00002.1, SME2.5_14763.1_G00003.1, SME2.5_02955.1_G00005.1, SME2.5_03245.1_G00008.1, SME2.5_00175.1_G00006.1, SME2.5_04756.1_G00008.1, SME2.5_04917.1_G00006.1, SME2.5_00897.1_G00002.1, SME2.5_07773.1_G00003.1, SME2.5_02391.1_G00006.1, SME2.5_04442.1_G00002.1, SME2.5_05599.1_G00003.1, SME2.5_00563.1_G00002.1, SME2.5_05823.1_G00004.1, SME2.5_06886.1_G00003.1, SME2.5_00106.1_G00014.1, SME2.5_19309.1_G00001.1, SME2.5_02902.1_G00005.1, SME2.5_00179.1_G00007.1, SME2.5_04212.1_G00001.1, SME2.5_06902.1_G00004.1, SME2.5_07918.1_G00003.1, SME2.5_10812.1_G00004.1, SME2.5_00026.1_G00001.1, SME2.5_01945.1_G00009.1, SME2.5_01945.1_G00010.1, SME2.5_00004.1_G00012.1, SME2.5_00016.1_G00002.1, SME2.5_09610.1_G00001.1, SME2.5_01683.1_G00001.1, SME2.5_16111.1_G00001.1, SME2.5_16124.1_G00001.1, SME2.5_17658.1_G00001.1, SME2.5_02516.1_G00008.1, SME2.5_26607.1_G00002.1, SME2.5_00227.1_G00005.1, SME2.5_00292.1_G00002.1, SME2.5_00378.1_G00026.1, SME2.5_09644.1_G00002.1, SME2.5_00021.1_G00021.1, SME2.5_00162.1_G00004.1, SME2.5_03824.1_G00005.1, SME2.5_04641.1_G00001.1, SME2.5_00447.1_G00007.1, SME2.5_06344.1_G00002.1, SME2.5_01301.1_G00006.1, SME2.5_01334.1_G00004.1, SME2.5_01657.1_G00006.1, SME2.5_12068.1_G00003.1, SME2.5_00096.1_G00012.1, SME2.5_17517.1_G00001.1, SME2.5_19585.1_G00001.1, SME2.5_01435.1_G00003.1, SME2.5_24436.1_G00001.1, SME2.5_00187.1_G00007.1, SME2.5_00283.1_G00011.1, SME2.5_00632.1_G00006.1, SME2.5_09577.1_G00003.1, SME2.5_02030.1_G00010.1, SME2.5_17941.1_G00001.1, SME2.5_02876.1_G00007.1, SME2.5_04663.1_G00001.1, SME2.5_05234.1_G00002.1, SME2.5_01032.1_G00005.1, SME2.5_01504.1_G00001.1, SME2.5_10893.1_G00001.1, SME2.5_10893.1_G00004.1, SME2.5_01889.1_G00002.1, SME2.5_02758.1_G00001.1, SME2.5_31006.1_G00001.1, SME2.5_01414.1_G00003.1, SME2.5_11526.1_G00001.1, SME2.5_00057.1_G00019.1, SME2.5_00142.1_G00014.1, SME2.5_03009.1_G00003.1, SME2.5_03383.1_G00002.1, SME2.5_03551.1_G00005.1, SME2.5_03899.1_G00003.1, SME2.5_04067.1_G00002.1, SME2.5_00372.1_G00015.1, SME2.5_00555.1_G00008.1, SME2.5_00646.1_G00020.1, SME2.5_00669.1_G00008.1, SME2.5_07574.1_G00004.1, SME2.5_01319.1_G00010.1, SME2.5_02202.1_G00003.1, SME2.5_03549.1_G00008.1, SME2.5_01175.1_G00008.1, SME2.5_08628.1_G00003.1, SME2.5_01661.1_G00002.1, SME2.5_00128.1_G00004.1, SME2.5_00420.1_G00009.1, SME2.5_18884.1_G00001.1, SME2.5_22606.1_G00002.1, SME2.5_02975.1_G00004.1, SME2.5_03146.1_G00003.1, SME2.5_00499.1_G00005.1, SME2.5_10929.1_G00001.1, SME2.5_22376.1_G00001.1, SME2.5_04844.1_G00001.1, SME2.5_00014.1_G00036.1, SME2.5_01697.1_G00005.1, SME2.5_13401.1_G00002.1, SME2.5_00099.1_G00023.1, SME2.5_20298.1_G00001.1, SME2.5_24823.1_G00001.1, SME2.5_00163.1_G00018.1, SME2.5_00531.1_G00017.1, SME2.5_00670.1_G00009.1, SME2.5_00845.1_G00011.1, SME2.5_00845.1_G00013.1, SME2.5_01445.1_G00006.1, SME2.5_01676.1_G00001.1

Identifier: PWY-5464
Pathway class: Generation of Precursor Metabolites and Energy
Sub-pathways: TCA cycle II (plants and fungi); glycolysis IV (plant cytosol); pyruvate decarboxylation to acetyl CoA
Linked pathways: β-D-fructofuranose 6-phosphate -> sucrose degradation III (sucrose invertase)
Expected taxonomic range: Viridiplantae
Evidence in the reference record: author statement, experimental
References: PMID 16798850

Summary (from the reference record of this pathway):
The glycolysis pathway represented here is also known as the 'Embden-Meyerhof-Parnas pathway'. First identified in yeast cells and mammalian tissue, it is now also seen as the 'central' metabolic pathway in plants, and can be found, if at least in part, in all organisms. Glycolysis has evolved as a catabolic anaerobic pathway that fulfills two essential functions: i) it oxidizes hexoses to generate ATP, reductants and pyruvate, and ii) it is an amphibolic pathway (pathway that involves both catabolism and anabolism) because it can reversibly produce hexoses from various low-molecular weight molecules. The ultimate purpose of the pathway is to convert carbon in its reduced form in storage carbohydrates (e.g. glycogen, starch and simpler carbohydrates such as sucrose, D-glucose and D-galactose). In plants, glycolysis is the predominant pathway fueling respiration (see TCA cycle) because, unlike animal mitochondria, plant mitochondria rarely respire fatty acids. In plants, this pathway occurs in two different subcellular locations: the cytosol and plastids, which are the sites of sucrose degradation III and starch degradation II, respectively. Whereas the plastidic glycolysis pathway (see glycolysis I) is identical to the conventional microbial glycolysis, the cytosolic pathway (i.e. this pathway) is slightly modified. These pathways can interact with one another though the action of highly selective transporters present in the inner plastid envelope. In chloroplasts in the dark, as well as in plastids of non-photosynthetic tissues, the primary function of glycolysis I is the degradation of starch to generate carbon skeletons, reductants and ATP for anabolic pathways such as that of fatty acid biosynthesis initiation I via acetyl-CoA biosynthesis (from pyruvate). In the cytosol, the same products are generated from the degradation of sucrose. The pathway starts with β-D-glucose-6-phosphate, which is made available from a variety of sources (in the plant plastids, it results from starch degradation II). The first committed step of glycolysis is the reversible conversion of β-D-glucose-6-phosphate into D-fructose-6-phosphate by an hexose phosphate isomerase, which changes the pyranose configuration of glucose into the furanose configuration of fructose. The second step is catalyzed by a phosphofructokinase in the presence of ATP; this step is irreversible (in the cytosol of plants, see sucrose degradation III, an alternative enzyme uses diphosphate instead of ATP). The third step is catalyzed by an aldolase which cleaves fructose-1,6-bisphosphate into interconvertable (they are keto-enol tautomers) two three-carbon fragments: D-glyceraldehyde-3-phosphate and dihydroxyacetone phosphate. The interconversion of these tautomers is facilitated by a triose phosphate isomerase. The following reaction, which adds one phosphate residue to D-glyceraldehyde-3-phosphate to form 1,3-bisphospho-D-glycerate, is freely reversible and requires NAD+ and phosphate. The next step releases one molecule of ATP during the conversion of 1,3-bisphospho-D-glycerate into 3-phospho-D-glycerate by a Mg2+-dependent glyceraldehyde-3-phosphate kinase. The next step requires little energy change and leads to the reversible transfer of a phosphate group from the 3- to the 2-hydroxyl group of glycerate, leading to the formation of 2-phospho-D-glycerate. The removal of a molecule of water by an enolase in the presence of Mg2+ converts 2-phospho-D-glycerate into phosphoenolpyruvate. The final step of glycolysis involves the ketolization of phosphoenolpyruvate to pyruvate by a pyruvate kinase, leading to the release of a molecule of ATP. In the cytosol, there are two alternative reactions to the plastidic pathway: EC 2.7.1.90 and EC 1.2.1.9. The former represents an alternative to EC 2.7.1.11; this reaction utilizes diphosphate rather than ATP to convert D-fructose-6-phosphate to fructose-1,6-bisphosphate. The plant cytosol lacks soluble inorganic alkaline pyrophosphatases (PPiases) and, consequently, contains higher concentrations of diphosphate (up to 0.3 mM ). It has been proposed that the utilization of pyrophosphate rather than that of ATP in glycolysis is favored under nutritional Pi deprivation or oxygen deficiency [PMID 15012287]. The latter reaction, EC 1.2.1.9, provides a bypass between D-glyceraldehyde-3-phosphate and 3-phospho-D-glycerate, which allows for their conversion without phosphorylation by a non-phosphorylating glyceraldehyde 3-P dehydrogenase [PMID 15012287, 16927206]. This reaction produces NADPH but not ATP. The overall process, which requires the initial investment of one molecule of ATP to produce fructose-1,6-bisphosphate, yields four molecules of ATP and two molecules of NADH for every molecule of hexose fed to the system. The fate of the final product of glycolysis, pyruvate, depends on the state of the oxygen supply and can be consumed, for example, by the TCA cycle via the formation acetyl-CoA in aerobic conditions, or degraded to ethanol or lactate under anaerobic conditions (see sucrose degradation to ethanol and lactate (anaerobic)).
